Pathway: mRNA surveillance pathway - Pyricularia grisea
KEGG pathway pgri03015
Organism: Pyricularia grisea (Eukaryotes > Fungi > Ascomycetes > Sordariomycetes)
Genes are placed on KEGG's reference pathway by orthology. The organism may not use every step.
Class: Genetic Information Processing > Translation

The mRNA surveillance pathway is a quality control mechanism that detects and degrades abnormal mRNAs. These pathways include nonsense-mediated mRNA decay (NMD), nonstop mRNA decay (NSD), and no-go decay (NGD). NMD is a mechanism that eliminates mRNAs containing premature translation-termination codons (PTCs). In vertebrates, PTCs trigger efficient NMD when located upstream of an exon junction complex (EJC). Upf3, together with Upf1 and Upf2, may signal the presence of the PTC to the 5'end of the transcript, resulting in decapping and rapid exonucleolytic digestion of the mRNA. In the NSD pathway, which targets mRNAs lacking termination codons, the ribosome is believed to translate through the 3' untranslated region and stall at the end of the poly(A) tail. NSD involves an eRF3-like protein, Ski7p, which is hypothesized to bind the empty A site of the ribosome and recruit the exosome to degrade the mRNA from the 3' end. NGD targets mRNAs with stalls in translation elongation for endonucleolytic cleavage in a process involving the Dom34 and Hbs1 proteins.

Interactions and regulation (reference wiring, genes placed by orthology)
- PgNI_06951 [NCBP1] binds PgNI_09952 [NCBP2] and PgNI_08270 [UPF1].
- PgNI_07384 [CLP1] binds PgNI_00216 [PCF11].
- The complex of PgNI_11123 [FIP1L1] + PgNI_03686 [CPSF3] + PgNI_01005 [CPSF2] + PgNI_08597 [CPSF1] + PgNI_08639 [CPSF4] binds the complex of PgNI_09388 [PFS2] + PgNI_09821 [WDR82] + PgNI_01583 [MPE1] + PgNI_04599 [PPP1C]/PgNI_11713 [PPP1C] + PgNI_00288 [SSU72].
- PgNI_04908 [NXF] binds PgNI_06031 [NXT1_2].
- PgNI_04985 [SYMPK] binds the complex of PgNI_06293 [CSTF2] + PgNI_00808 [CSTF3].
- PgNI_05959 [MSI] binds PgNI_01550 [PABPC].
- PgNI_09983 [ETF1] binds the complex of PgNI_08270 [UPF1] + PgNI_01818 [UPF2] + PgNI_07019 [UPF3].
- The complex of PgNI_08270 [UPF1] + PgNI_01818 [UPF2] + PgNI_07019 [UPF3] binds PgNI_08902 [ERF3].
- PgNI_08902 [ERF3] binds PgNI_01550 [PABPC].
- PgNI_05660 [HBS1] binds PgNI_08064 [PELO].

Genes
- PgNI_06951: uncharacterized protein [K12882]
- PgNI_09952: uncharacterized protein [K12883]
- PgNI_07019: uncharacterized protein [K14328]
- PgNI_00250: uncharacterized protein [K12876]
- PgNI_05929: hypothetical protein [K12877]
- PgNI_01437: uncharacterized protein [K13025; EC 5.6.2.7]
- PgNI_03207: uncharacterized protein [K14324]
- PgNI_05727: hypothetical protein [K12881]
- PgNI_03081: uncharacterized protein [K12881]
- PgNI_07761: uncharacterized protein [K18655; EC 5.6.2.7]
- PgNI_03497: uncharacterized protein [K18723]
- PgNI_04908: uncharacterized protein [K14284]
- PgNI_06031: hypothetical protein [K14285]
- PgNI_10572: hypothetical protein [K12812; EC 5.6.2.7]
- PgNI_03110: uncharacterized protein [K14294]
- PgNI_04874: uncharacterized protein [K13171]
- PgNI_00923: uncharacterized protein [K00565; EC 2.1.1.56]
- PgNI_07676: uncharacterized protein [K14396]
- PgNI_03818: uncharacterized protein [K14397]
- PgNI_09933: uncharacterized protein [K14376; EC 2.7.7.19]
- PgNI_07384: uncharacterized protein [K14399; EC 2.7.1.78]
- PgNI_00216: uncharacterized protein [K14400]
- PgNI_08597: uncharacterized protein [K14401]
- PgNI_01005: uncharacterized protein [K14402]
- PgNI_03686: uncharacterized protein [K14403; EC 3.1.27.-]
- PgNI_08639: uncharacterized protein [K14404]
- PgNI_11123: hypothetical protein [K14405]
- PgNI_01583: uncharacterized protein [K15541]
- PgNI_09388: uncharacterized protein [K15542]
- PgNI_09821: uncharacterized protein [K14962]
- PgNI_04599: uncharacterized protein [K06269; EC 3.1.3.16]
- PgNI_11713: uncharacterized protein [K06269; EC 3.1.3.16]
- PgNI_00288: uncharacterized protein [K15544; EC 3.1.3.16]
- PgNI_06293: hypothetical protein [K14407]
- PgNI_00808: uncharacterized protein [K14408]
- PgNI_04985: uncharacterized protein [K06100]
- PgNI_05959: hypothetical protein [K14411]
- PgNI_01550: uncharacterized protein [K13126]
- PgNI_09983: uncharacterized protein [K03265]
- PgNI_08902: uncharacterized protein [K03267]
- PgNI_08270: uncharacterized protein [K14326; EC 5.6.2.5, 5.6.2.3]
- PgNI_01818: uncharacterized protein [K14327]
- PgNI_01773: uncharacterized protein [K04382; EC 3.1.3.16]
- PgNI_03216: uncharacterized protein [K03456]
- PgNI_03257: uncharacterized protein [K04354]
- PgNI_06896: uncharacterized protein [K11584]
- PgNI_05660: hypothetical protein [K14416]
- PgNI_08064: uncharacterized protein [K06965]
